A KEGG organism pathway
Organism: Edwardsiella hoshinae (Prokaryotes > Bacteria > Enterobacteria > Edwardsiella)
Genes are placed on KEGG's reference pathway by orthology. The organism may not use every step.
Only part of this genome's gene assignments is listed here.

Reactions:
1-Hydroxymethylnaphthalene => 1-Naphthaldehyde. 1-Hydroxymethylnaphthalene + NAD+ <=> 1-Naphthaldehyde + NADH + H+ (R06917, EC 1.1.1.1). Catalysed by acetaldehyde dehydrogenase / alcohol dehydrogenase: A9798_09465; alcohol dehydrogenase: A9798_12710.
(2-Naphthyl)methanol => 2-Naphthaldehyde. (2-Naphthyl)methanol + NAD+ <=> 2-Naphthaldehyde + NADH + H+ (R06927, EC 1.1.1.1). Catalysed by acetaldehyde dehydrogenase / alcohol dehydrogenase: A9798_09465; alcohol dehydrogenase: A9798_12710.

The pathway described above: Naphthalene degradation - Edwardsiella hoshinae
KEGG pathway eho00626
Class: Metabolism > Xenobiotics biodegradation and metabolism
